Organism: Bifidobacterium avesanii. Proteins placed by automatic annotation (unreviewed entries).

Member: aconitate hydratase (EC 4.2.1.3). Genes: acnA (GFD22_07695, A0A7K3TIF1)
  citrate = D-threo-isocitrate [RHEA:10336]
Member: 3-isopropylmalate dehydratase (EC 4.2.1.33). Genes: leuC (GFD22_02435, A0A7K3THW9)
  (2R,3S)-3-isopropylmalate = (2S)-2-isopropylmalate [RHEA:32287]

Pathway: propanoate degradation (organic acid metabolism) in Bifidobacterium avesanii.
